Organism: Solanum tuberosum
Source: MapMan bin assignment (Mercator4 v7, UniTato)

Genes assigned to this bin (3):
- Soltu.DM.06G005040
- Soltu.DM.08G014360
- Soltu.DM.12G025460

MapMan bin: 18 > 4 > 1 > 15 > 2
Identifier: 18.4.1.15.2
Parent bin: 18 > 4 > 1 > 15
